Chorismate biosynthesis in Streptomyces mangrovi

Class: Metabolic intermediate biosynthesis. Proteins placed by automatic annotation (unreviewed entries).

Sub-pathway: chorismate from D-erythrose 4-phosphate and phosphoenolpyruvate
Step 1 of 7: 3-deoxy-7-phosphoheptulonate synthase (EC 2.5.1.54). Genes: SAMN05192584_103262 (A0A1I3WFJ7), SAMN05192584_10968 (A0A1I4CQK8)
  D-erythrose 4-phosphate + phosphoenolpyruvate + H2O = 7-phospho-2-dehydro-3-deoxy-D-arabino-heptonate + phosphate [RHEA:14717]
Step 2 of 7: 3-dehydroquinate synthase (EC 4.2.3.4). Genes: aroB (SAMN05192584_11321, A0A1I4EXS9)
  7-phospho-2-dehydro-3-deoxy-D-arabino-heptonate = 3-dehydroquinate + phosphate [RHEA:21968]
Step 3 of 7: 3-dehydroquinate dehydratase (EC 4.2.1.10). Genes: aroQ (SAMN05192584_11320, A0A1I4EZ69)
  3-dehydroquinate = 3-dehydroshikimate + H2O [RHEA:21096]
Step 5 of 7: shikimate kinase (EC 2.7.1.71). Genes: aroK (SAMN05192584_11322, A0A1I4EY10)
  shikimate + ATP = 3-phosphoshikimate + ADP + H(+) [RHEA:13121]
Step 6 of 7: 3-phosphoshikimate 1-carboxyvinyltransferase (EC 2.5.1.19). Genes: aroA (SAMN05192584_102228, A0A1I3VDF6)
  3-phosphoshikimate + phosphoenolpyruvate = 5-O-(1-carboxyvinyl)-3-phosphoshikimate + phosphate [RHEA:21256]
Step 7 of 7: chorismate synthase (EC 4.2.3.5). Genes: aroC (SAMN05192584_11323, A0A1I4EXY0)
  5-O-(1-carboxyvinyl)-3-phosphoshikimate = chorismate + phosphate [RHEA:21020]
